Pentose and glucuronate interconversions - Dickeya solani IPO 2222
KEGG pathway dso00040
Organism: Dickeya solani IPO 2222 (Prokaryotes > Bacteria > Enterobacteria > Dickeya)
Derived from the reference map by orthology, which does not show that the pathway is active here.
Class: Metabolism > Carbohydrate metabolism

[Glucuronate degradation, glucuronate => pyruvate + glyceraldehyde-3P (module M00061, complete in this genome)]
(1) D-Glucuronate <=> D-Fructuronate (R01482, EC 5.3.1.12). Catalysed by glucuronate isomerase: A4U42_02555, A4U42_12020.
(2) D-Fructuronate <=> D-Mannonate. D-Mannonate + NAD+ <=> D-Fructuronate + NADH + H+ (R02454, EC 1.1.1.57). Catalysed by fructuronate reductase: A4U42_02565, A4U42_12750.
(3) D-Mannonate <=> 2-Dehydro-3-deoxy-D-gluconate. D-Mannonate <=> 2-Dehydro-3-deoxy-D-gluconate + H2O (R05606, EC 4.2.1.8). Catalysed by mannonate dehydratase: A4U42_08425; mannonate dehydratase: A4U42_02550.
(4) 2-Dehydro-3-deoxy-D-gluconate <=> 2-Dehydro-3-deoxy-6-phospho-D-gluconate. ATP + 2-Dehydro-3-deoxy-D-gluconate <=> ADP + 2-Dehydro-3-deoxy-6-phospho-D-gluconate (R01541, EC 2.7.1.45). Catalysed by 2-dehydro-3-deoxygluconokinase: A4U42_08225.
(5) 2-Dehydro-3-deoxy-6-phospho-D-gluconate <=> Pyruvate + D-Glyceraldehyde 3-phosphate. 2-Dehydro-3-deoxy-6-phospho-D-gluconate <=> D-Glyceraldehyde 3-phosphate + Pyruvate (R05605, EC 4.1.2.14). Catalysed by 2-dehydro-3-deoxyphosphogluconate aldolase / (4S)-4-hydroxy-2-oxoglutarate aldolase: A4U42_19080.

[Galacturonate degradation, bacteria, galacturonate => pyruvate + glyceraldehyde-3P (module M00631, complete in this genome)]
(1) D-Galacturonate <=> D-Tagaturonate (R01983, EC 5.3.1.12). Catalysed by glucuronate isomerase: A4U42_02555, A4U42_12020.
(2) D-Tagaturonate => D-Altronate. D-Altronate + NAD+ <=> D-Tagaturonate + NADH + H+ (R02555, EC 1.1.1.58). Catalysed by tagaturonate reductase: A4U42_12025.
(3) D-Altronate => 2-Dehydro-3-deoxy-D-gluconate. D-Altronate <=> 2-Dehydro-3-deoxy-D-gluconate + H2O (R01540, EC 4.2.1.7). Catalysed by altronate hydrolase: A4U42_12030.
(4) 2-Dehydro-3-deoxy-D-gluconate <=> 2-Dehydro-3-deoxy-6-phospho-D-gluconate. Reaction R01541 (A4U42_08225), as in step 4 of module M00061.
(5) 2-Dehydro-3-deoxy-6-phospho-D-gluconate <=> Pyruvate + D-Glyceraldehyde 3-phosphate. Reaction R05605 (A4U42_19080), as in step 5 of module M00061.

[Pectin degradation (module M00081, partly present)]
(1) Pectin => Pectate. Pectin + n H2O <=> n Methanol + Pectate (R02362, EC 3.1.1.11). Catalysed by pectinesterase: A4U42_03265, A4U42_17960.
(2) Pectate => Digalacturonate. Pectate + H2O <=> Digalacturonate + Pectate (R02360, EC 3.2.1.15). Catalysed by polygalacturonase: A4U42_14730.
(3) Digalacturonate => D-Galacturonate. Reaction R07413. No gene is listed for this step.

[Further reactions]
* UDP-glucose <=> UDP-glucuronate. UDP-glucose + H2O + 2 NAD+ <=> UDP-glucuronate + 2 NADH + 2 H+ (R00286, EC 1.1.1.22). Catalysed by UDPglucose 6-dehydrogenase: A4U42_15700.
* D-Xylulose <=> D-Xylulose 5-phosphate. ATP + D-Xylulose <=> ADP + D-Xylulose 5-phosphate (R01639, EC 2.7.1.17). Catalysed by xylulokinase: A4U42_09460.
* D-Glucose 1-phosphate => UDP-glucose. UTP + D-Glucose 1-phosphate <=> Diphosphate + UDP-glucose (R00289, EC 2.7.7.9). Catalysed by UTP--glucose-1-phosphate uridylyltransferase: A4U42_15705, A4U42_19285.
* L-Xylulose <=> L-Xylulose 1-phosphate. ATP + L-Xylulose <=> ADP + L-Xylulose 1-phosphate (R01902, EC 2.7.1.5). Catalysed by rhamnulokinase: A4U42_11475.
* L-Xylulose 1-phosphate <=> Glycerone phosphate + Glycolaldehyde (R01785, EC 4.1.2.19). Catalysed by rhamnulose-1-phosphate aldolase: A4U42_11465.
* D-Xylose <=> D-Xylulose (R01432, EC 5.3.1.5). Catalysed by xylose isomerase: A4U42_09465.
* Pectate => D-Galacturonate. Pectate + H2O <=> D-Galacturonate + Pectate (R01982, EC 3.2.1.15). Catalysed by polygalacturonase: A4U42_14730.
* Pectate => 4-(4-Deoxy-alpha-D-gluc-4-enuronosyl)-D-galacturonate. Pectate <=> 4-(4-Deoxy-alpha-D-gluc-4-enuronosyl)-D-galacturonate + Pectate (R02361, EC 4.2.2.2, 4.2.2.9). Catalysed by pectate lyase: A4U42_03245, A4U42_03250, A4U42_03255, A4U42_07080, A4U42_07085; pectate disaccharide-lyase: A4U42_20320; pectate disaccharide-lyase: A4U42_08850.
* 4-(4-Deoxy-alpha-D-gluc-4-enuronosyl)-D-galacturonate => 5-Dehydro-4-deoxy-D-glucuronate. 4-(4-Deoxy-alpha-D-gluc-4-enuronosyl)-D-galacturonate <=> 2 5-Dehydro-4-deoxy-D-glucuronate (R04382, EC 4.2.2.6). Catalysed by oligogalacturonide lyase: A4U42_20430.
* 5-Dehydro-4-deoxy-D-glucuronate <=> (4S)-4,6-Dihydroxy-2,5-dioxohexanoate (R04383, EC 5.3.1.17). Catalysed by 4-deoxy-L-threo-5-hexosulose-uronate ketol-isomerase: A4U42_20310.
* Digalacturonate => 4-Deoxy-L-threo-hex-4-enopyranuronate. Digalacturonate <=> 4-Deoxy-L-threo-hex-4-enopyranuronate + D-Galacturonate (R13198, EC 4.2.2.6). Catalysed by oligogalacturonide lyase: A4U42_20430.
* 4-Deoxy-L-threo-hex-4-enopyranuronate <=> 5-Dehydro-4-deoxy-D-glucuronate (R13196, EC 4.2.99.25). Catalysed by unsaturated pyranuronate lyase: A4U42_20305.
* 2-Dehydro-3-deoxy-D-gluconate <=> (4S)-4,6-Dihydroxy-2,5-dioxohexanoate. 2-Dehydro-3-deoxy-D-gluconate + NAD+ <=> (4S)-4,6-Dihydroxy-2,5-dioxohexanoate + NADH + H+ (R01542, EC 1.1.1.127). Catalysed by 2-dehydro-3-deoxy-D-gluconate 5-dehydrogenase: A4U42_20315.
* D-Ribulose 5-phosphate <=> D-Xylulose 5-phosphate (R01529, EC 5.1.3.1). Catalysed by ribulose-phosphate 3-epimerase: A4U42_07115.
* D-Ribulose <=> D-Ribulose 5-phosphate. ATP + D-Ribulose <=> ADP + D-Ribulose 5-phosphate (R01526, EC 2.7.1.16, 2.7.1.47). Catalysed by L-ribulokinase: A4U42_19520; D-ribulokinase: A4U42_08395.
* L-Arabinose <=> L-Ribulose (R01761, EC 5.3.1.4). Catalysed by L-arabinose isomerase: A4U42_19515.
* L-Ribulose <=> L-Ribulose 5-phosphate. ATP + L-Ribulose <=> ADP + L-Ribulose 5-phosphate (R02439, EC 2.7.1.16). Catalysed by L-ribulokinase: A4U42_19520.
* L-Ribulose 5-phosphate <=> D-Xylulose 5-phosphate (R05850, EC 5.1.3.4). Catalysed by L-ribulose-5-phosphate 4-epimerase: araD (A4U42_00425).

[Modules complete in this genome]
* Glucuronate degradation, glucuronate => pyruvate + glyceraldehyde-3P (M00061)
* Galacturonate degradation, bacteria, galacturonate => pyruvate + glyceraldehyde-3P (M00631)
